1,6-anhydro-N-acetylmuramate degradation in BD1-7 clade bacterium

Class: Amino-sugar metabolism. Proteins placed by automatic annotation (unreviewed entries).

Member: anhydro-N-acetylmuramic acid kinase (EC 2.7.1.170). Genes: anmK (OPDIPICF_01575, A0A5S9QAN9)
  1,6-anhydro-N-acetyl-beta-muramate + ATP + H2O = N-acetyl-D-muramate 6-phosphate + ADP + H(+) [RHEA:24952]
